A KEGG organism pathway
Organism: Sphingobacterium zhuxiongii (Prokaryotes > Bacteria > Bacteroidota > Sphingobacterium)
Projected from a reference pathway through KEGG orthologs, so not all of it need apply to this organism.

Reaction sequence 1:
1. L-Serine => O-Acetyl-L-serine. L-Serine + Acetyl-CoA <=> O-Acetyl-L-serine + CoA (R00586, EC 2.3.1.30). Catalysed by serine O-acetyltransferase: GFH32_04070, GFH32_17220.
2. O-Acetyl-L-serine + Hydrogen sulfide => L-Cysteine. O-Acetyl-L-serine + Hydrogen sulfide <=> L-Cysteine + Acetate (R00897, EC 2.5.1.47). Catalysed by cysteine synthase: GFH32_12790.

Reaction sequence 2 (genes listed for only part of it):
1. Sulfate <=> Adenylyl sulfate. ATP + Sulfate <=> Diphosphate + Adenylyl sulfate (R00529, EC 2.7.7.4). Catalysed by sulfate adenylyltransferase subunit 1: GFH32_09770; sulfate adenylyltransferase subunit 2: cysD (GFH32_09775).
2. Adenylyl sulfate => 3'-Phosphoadenylyl sulfate. Reaction R00509. No gene is listed for this step.
3. 3'-Phosphoadenylyl sulfate => Sulfite. Thioredoxin + 3'-Phosphoadenylyl sulfate <=> Thioredoxin disulfide + Sulfite + Adenosine 3',5'-bisphosphate (R02021, EC 1.8.4.8). Catalysed by phosphoadenosine phosphosulfate reductase: GFH32_09780.
4. Sulfite <=> Hydrogen sulfide. Hydrogen sulfide + 3 NADP+ + 3 H2O <=> Sulfite + 3 NADPH + 3 H+ (R00858, EC 1.8.1.2). Catalysed by sulfite reductase (NADPH) flavoprotein alpha-component: GFH32_11855. Alternatively: Hydrogen sulfide + 6 Oxidized ferredoxin + 3 H2O <=> Sulfite + 6 Reduced ferredoxin + 6 H+ (R00859, EC 1.8.7.1). Catalysed by sulfite reductase (ferredoxin): GFH32_09795.

Further reactions:
  3'-Phosphoadenylyl sulfate => Adenylyl sulfate. 3'-Phosphoadenylyl sulfate + H2O <=> Adenylyl sulfate + Orthophosphate (R00508, EC 3.1.3.7). Catalysed by bifunctional oligoribonuclease and PAP phosphatase NrnA: GFH32_03825.
  O-Succinyl-L-homoserine + Hydrogen sulfide => Succinate + L-Homocysteine. O-Succinyl-L-homoserine + Hydrogen sulfide <=> L-Homocysteine + Succinate (R01288, EC 2.5.1.-). Catalysed by O-succinylhomoserine sulfhydrylase: GFH32_14970.
  Thiosulfate => Sulfite. Thiosulfate + Cyanide ion <=> Sulfite + Thiocyanate (R01931, EC 2.8.1.1). Catalysed by thiosulfate/3-mercaptopyruvate sulfurtransferase: GFH32_04530.
  L-Homoserine => O-Succinyl-L-homoserine. Succinyl-CoA + L-Homoserine <=> CoA + O-Succinyl-L-homoserine (R01777, EC 2.3.1.46). Catalysed by homoserine O-succinyltransferase/O-acetyltransferase: metA (GFH32_09985).

Compounds on the reference map, across all species:
Acetate; Succinate; 3'-Phosphoadenylyl sulfate; Adenosine 3',5'-bisphosphate; Sulfate; L-Serine; Acetaldehyde; Sulfur; Sulfite; L-Cysteine; L-Homocysteine; Adenylyl sulfate; Taurine; L-Homoserine; Hydrogen sulfide; Thiosulfate; Methanethiol; Dimethyl sulfide; O-Acetyl-L-serine; O-Succinyl-L-homoserine; Trithionate; Tetrathionate; 2-(Methylthio)ethanesulfonate; S,S-Dimethyl-beta-propiothetin; 3-(Methylthio)propanoate; Dimethyl sulfone; Dimethyl sulfoxide; Methanesulfonic acid; Alkanesulfonate; S-Sulfanylglutathione; Polysulfide; 3-(Methylthio)propanoyl-CoA; 3-(Methylthio)acryloyl-CoA; Protein-trisulfide

Name of this pathway: Sulfur metabolism - Sphingobacterium zhuxiongii
KEGG pathway sphe00920
Class: Metabolism > Energy metabolism

Sulfur is an essential element for life and the metabolism of organic sulfur compounds plays an important role in the global sulfur cycle. Sulfur occurs in various oxidation states ranging from +6 in sulfate to -2 in sulfide (H2S). Sulfate reduction can occur in both an energy consuming assimilatory pathway and an energy producing dissimilatory pathway. The assimilatory pathway, which is found in a wide range of organisms, produces reduced sulfur compounds for the biosynthesis of S-containing amino acids and does not lead to direct excretion of sulfide. In the dissimilatory pathway, which is restricted to obligatory anaerobic bacterial and archaeal lineages, sulfate (or sulfur) is the terminal electron acceptor of the respiratory chain producing large quantities of inorganic sulfide. Both pathways start from the activation of sulfate by reaction with ATP to form adenylyl sulfate (APS). In the assimilatory pathway APS is converted to 3'-phosphoadenylyl sulfate (PAPS) and then reduced to sulfite, and sulfite is further reduced to sulfide by the assimilatory sulfite reductase. In the dissimilatory pathway APS is directly reduced to sulfite, and sulfite is further reduced to sulfide by the dissimilatory sulfite reductase. The capacity for oxidation of sulfur is quite widespread among bacteria and archaea, comprising phototrophs and chemolithoautotrophs. The SOX (sulfur-oxidation) system is a well-known sulfur oxidation pathway and is found in both photosynthetic and non-photosynthetic sulfur-oxidizing bacteria. Green sulfur bacteria and purple sulfur bacteria carry out anoxygenic photosynthesis with reduced sulfur compounds such as sulfide and elemental sulfur, as well as thiosulfate (in some species with the SOX system), as the electron donor for photoautotrophic growth. In some chemolithoautotrophic sulfur oxidizers (such as Thiobacillus denitrificans), it has been suggested that dissimilatory sulfur reduction enzymes operate in the reverse direction, forming a sulfur oxidation pathway from sulfite to APS and then to sulfate.

Modules complete in this genome:
  Cysteine biosynthesis, serine => cysteine (M00021)

Related pathways:
  Glycine, serine and threonine metabolism; Cysteine and methionine metabolism; Methane metabolism; Other carbon fixation pathways
